MapMan bin: Lipid metabolism > lipid degradation > fatty acid degradation > core beta-oxidation > acyl CoA oxidase (ACX)
Species: Chenopodium quinoa
Database: MapMan bin assignment (PLAZA 5.0)
Identifier: 5.7.3.2.1
Parent bin: Lipid metabolism > lipid degradation > fatty acid degradation > core beta-oxidation

Genes assigned to this bin (6):
- LOC110682188 (acyl-coenzyme A oxidase 2, peroxisomal-like)
- AUR62035387
- LOC110700180 (acyl-coenzyme A oxidase 3, peroxisomal-like)
- LOC110718230 (acyl-coenzyme A oxidase 2, peroxisomal-like)
- LOC110733915 (acyl-coenzyme A oxidase 4, peroxisomal-like)
- LOC110689989 (acyl-coenzyme A oxidase 3, peroxisomal-like)
